Pathway: Alanine, aspartate and glutamate metabolism - Corynebacterium mustelae
KEGG pathway cmv00250
Organism: Corynebacterium mustelae (Prokaryotes > Bacteria > Actinomycetota > Corynebacterium)
Projected from a reference pathway through KEGG orthologs, so not all of it need apply to this organism.
Class: Metabolism > Amino acid metabolism

## GABA (gamma-Aminobutyrate) shunt (module M00027, partly present)
(1) L-Glutamate => 4-Aminobutanoate. Reaction R00261. No gene is listed for this step.
(2) 4-Aminobutanoate <=> Succinate semialdehyde. 4-Aminobutanoate + 2-Oxoglutarate <=> Succinate semialdehyde + L-Glutamate (R01648, EC 2.6.1.19). Catalysed by 4-aminobutyrate aminotransferase / (S)-3-amino-2-methylpropionate transaminase / 5-aminovalerate transaminase: gabT (CMUST_11915).
(3) Succinate semialdehyde => Succinate. Succinate semialdehyde + NAD+ + H2O <=> Succinate + NADH + H+ (R00713, EC 1.2.1.16). Catalysed by succinate-semialdehyde dehydrogenase / glutarate-semialdehyde dehydrogenase: gabD2 (CMUST_01575), gapD (CMUST_11920). Alternatively: Succinate semialdehyde + NADP+ + H2O <=> Succinate + NADPH + H+ (R00714, EC 1.2.1.16, 1.2.1.79). Catalysed by succinate-semialdehyde dehydrogenase / glutarate-semialdehyde dehydrogenase: gabD2, gapD.

## Further reactions
  L-Glutamate <=> Ammonia + 2-Oxoglutarate. L-Glutamate + NADP+ + H2O <=> 2-Oxoglutarate + Ammonia + NADPH + H+ (R00248, EC 1.4.1.4). Catalysed by glutamate dehydrogenase (NADP+): gdh (CMUST_10250).
  L-Glutamate => L-Glutamine. ATP + L-Glutamate + Ammonia <=> ADP + Orthophosphate + L-Glutamine (R00253, EC 6.3.1.2). Catalysed by glutamine synthetase: CMUST_11125, CMUST_11230.
  L-Glutamine => Ammonia + L-Glutamate. L-Glutamine + H2O <=> L-Glutamate + Ammonia (R00256, EC 3.5.1.2, 6.3.5.5). Catalysed by carbamoyl-phosphate synthase large subunit: carB (CMUST_08525); carbamoyl-phosphate synthase small subunit: carA (CMUST_08530); phosphoribosylformylglycinamidine synthase subunit PurQ / glutaminase: purQ (CMUST_13010).
  L-Glutamine => Carbamoyl phosphate. 2 ATP + L-Glutamine + HCO3- + H2O <=> 2 ADP + Orthophosphate + L-Glutamate + Carbamoyl phosphate (R00575, EC 6.3.5.5). Catalysed by carbamoyl-phosphate synthase large subunit: carB; carbamoyl-phosphate synthase small subunit: carA.
  L-Glutamine => D-Glucosamine 6-phosphate. L-Glutamine + D-Fructose 6-phosphate <=> L-Glutamate + D-Glucosamine 6-phosphate (R00768, EC 2.6.1.16). Catalysed by glutamine---fructose-6-phosphate transaminase (isomerizing): glmS (CMUST_11440).
  L-Glutamine => 5-Phosphoribosylamine. 5-Phosphoribosylamine + Diphosphate + L-Glutamate <=> L-Glutamine + 5-Phospho-alpha-D-ribose 1-diphosphate + H2O (R01072, EC 2.4.2.14). Catalysed by amidophosphoribosyltransferase: purF (CMUST_12955).
  L-Alanine <=> Pyruvate. L-Alanine + 2-Oxoglutarate <=> Pyruvate + L-Glutamate (R00258, EC 2.6.1.2). Catalysed by alanine-synthesizing transaminase: aspC (CMUST_13910).
  Pyruvate => L-Alanine. L-Alanine + NAD+ + H2O <=> Pyruvate + Ammonia + NADH + H+ (R00396, EC 1.4.1.1). Catalysed by alanine dehydrogenase: ald (CMUST_06940).
  L-Asparagine => L-Aspartate. L-Asparagine + H2O <=> L-Aspartate + Ammonia (R00485, EC 3.5.1.1). Catalysed by L-asparaginase: CMUST_10545.
  L-Aspartate => Fumarate. L-Aspartate <=> Fumarate + Ammonia (R00490, EC 4.3.1.1). Catalysed by aspartate ammonia-lyase: aspA (CMUST_08055).
  L-Aspartate <=> L-Asparagine. ATP + L-Aspartate + L-Glutamine + H2O <=> AMP + Diphosphate + L-Asparagine + L-Glutamate (R00578, EC 6.3.5.4). Catalysed by asparagine synthase (glutamine-hydrolysing): asnB (CMUST_11020).
  L-Aspartate => N6-(1,2-Dicarboxyethyl)-AMP. GTP + IMP + L-Aspartate <=> GDP + Orthophosphate + N6-(1,2-Dicarboxyethyl)-AMP (R01135, EC 6.3.4.4). Catalysed by adenylosuccinate synthase: purA (CMUST_13595).
  N6-(1,2-Dicarboxyethyl)-AMP => Fumarate. N6-(1,2-Dicarboxyethyl)-AMP <=> Fumarate + AMP (R01083, EC 4.3.2.2). Catalysed by adenylosuccinate lyase: purB (CMUST_13045).
  L-Aspartate => N-Carbamoyl-L-aspartate. Carbamoyl phosphate + L-Aspartate <=> Orthophosphate + N-Carbamoyl-L-aspartate (R01397, EC 2.1.3.2). Catalysed by aspartate carbamoyltransferase catalytic subunit: pyrB (CMUST_08540).
  L-Aspartate => N-(L-Arginino)succinate. ATP + L-Citrulline + L-Aspartate <=> AMP + Diphosphate + N-(L-Arginino)succinate (R01954, EC 6.3.4.5). Catalysed by argininosuccinate synthase: argG (CMUST_07610).
  N-(L-Arginino)succinate => Fumarate. N-(L-Arginino)succinate <=> Fumarate + L-Arginine (R01086, EC 4.3.2.1). Catalysed by argininosuccinate lyase: argH (CMUST_07615).

## Compounds on the reference map, across all species
Ammonia; Pyruvate; L-Glutamate; 2-Oxoglutarate; Oxaloacetate; L-Alanine; Succinate; L-Aspartate; L-Glutamine; Fumarate; L-Asparagine; Citrate; Carbamoyl phosphate; Succinate semialdehyde; 4-Aminobutanoate; D-Glucosamine 6-phosphate; D-Aspartate; N-Carbamoyl-L-aspartate; 2-Oxoglutaramate; N-Acetyl-L-aspartate; 2-Oxosuccinamate; 5-Phosphoribosylamine; N-(L-Arginino)succinate; N6-(1,2-Dicarboxyethyl)-AMP; (S)-1-Pyrroline-5-carboxylate; N-Acetylaspartylglutamate; beta-Citryl-L-glutamate; N-Acetylaspartylglutamylglutamate

## Related pathways
  Glycolysis / Gluconeogenesis; Citrate cycle (TCA cycle); Arginine biosynthesis; Purine metabolism; Pyrimidine metabolism; Glycine, serine and threonine metabolism; Monobactam biosynthesis; Lysine biosynthesis; Arginine and proline metabolism; Histidine metabolism; beta-Alanine metabolism; Cyanoamino acid metabolism; D-Amino acid metabolism; Glutathione metabolism; Amino sugar and nucleotide sugar metabolism; Pyruvate metabolism; Glyoxylate and dicarboxylate metabolism; Butanoate metabolism; C5-Branched dibasic acid metabolism; Nicotinate and nicotinamide metabolism; Pantothenate and CoA biosynthesis; Porphyrin metabolism; Nitrogen metabolism
